Organism: Natronobacterium haloterrestre. Proteins placed by automatic annotation (unreviewed entries).

Other members. Genes: SAMN05444422_107258 (A0A1I1IMI5), SAMN05444422_107257 (A0A1I1IUL1)

Pathway: poly-(R)-3-hydroxybutanoate biosynthesis (biopolymer metabolism) in Natronobacterium haloterrestre.
